A KEGG organism pathway
Organism: Azospirillum argentinense (Prokaryotes > Bacteria > Alphaproteobacteria > Azospirillum)
Derived from the reference map by orthology, which does not show that the pathway is active here.

## Reaction sequence 1
1) D-Fructose 6-phosphate => D-Glucosamine 6-phosphate. L-Glutamine + D-Fructose 6-phosphate <=> L-Glutamate + D-Glucosamine 6-phosphate (R00768, EC 2.6.1.16). Catalysed by glutamine---fructose-6-phosphate transaminase (isomerizing): glmS (D3093_03620), D3093_26460.
2) D-Glucosamine 6-phosphate <=> alpha-D-Glucosamine 1-phosphate. alpha-D-Glucosamine 1-phosphate <=> D-Glucosamine 6-phosphate (R02060, EC 5.4.2.10). Catalysed by phosphoglucosamine mutase: D3093_00960.
3) alpha-D-Glucosamine 1-phosphate => N-Acetyl-alpha-D-glucosamine 1-phosphate. Acetyl-CoA + alpha-D-Glucosamine 1-phosphate <=> CoA + N-Acetyl-alpha-D-glucosamine 1-phosphate (R05332, EC 2.3.1.157). Catalysed by bifunctional UDP-N-acetylglucosamine pyrophosphorylase / glucosamine-1-phosphate N-acetyltransferase: glmU (D3093_03615).
4) N-Acetyl-alpha-D-glucosamine 1-phosphate => UDP-N-acetyl-alpha-D-glucosamine. UTP + N-Acetyl-alpha-D-glucosamine 1-phosphate <=> Diphosphate + UDP-N-acetyl-alpha-D-glucosamine (R00416, EC 2.7.7.23). Catalysed by bifunctional UDP-N-acetylglucosamine pyrophosphorylase / glucosamine-1-phosphate N-acetyltransferase: glmU.
5) UDP-N-acetyl-alpha-D-glucosamine => UDP-N-acetyl-3-(1-carboxyvinyl)-D-glucosamine. Phosphoenolpyruvate + UDP-N-acetyl-alpha-D-glucosamine <=> UDP-N-acetyl-3-(1-carboxyvinyl)-D-glucosamine + Orthophosphate (R00660, EC 2.5.1.7). Catalysed by UDP-N-acetylglucosamine 1-carboxyvinyltransferase: murA (D3093_04375).
6) UDP-N-acetyl-3-(1-carboxyvinyl)-D-glucosamine => UDP-N-acetylmuramate. UDP-N-acetylmuramate + NAD+ <=> UDP-N-acetyl-3-(1-carboxyvinyl)-D-glucosamine + NADH + H+ (R03191, EC 1.3.1.98). Catalysed by UDP-N-acetylmuramate dehydrogenase: D3093_06425. Alternatively: UDP-N-acetylmuramate + NADP+ <=> UDP-N-acetyl-3-(1-carboxyvinyl)-D-glucosamine + NADPH + H+ (R03192, EC 1.3.1.98). Catalysed by UDP-N-acetylmuramate dehydrogenase: D3093_06425.

## Reaction sequence 2
1) alpha-D-Glucose => alpha-D-Glucose 6-phosphate. ATP + alpha-D-Glucose <=> ADP + alpha-D-Glucose 6-phosphate (R01786, EC 2.7.1.2). Catalysed by glucokinase: glk (D3093_13485).
2) alpha-D-Glucose 6-phosphate <=> D-Glucose 1-phosphate. D-Glucose 1-phosphate <=> alpha-D-Glucose 6-phosphate (R00959, EC 5.4.2.2). Catalysed by phosphoglucomutase: D3093_08365.
3) D-Glucose 1-phosphate <=> UDP-glucose. UTP + D-Glucose 1-phosphate <=> Diphosphate + UDP-glucose (R00289, EC 2.7.7.9). Catalysed by UTP--glucose-1-phosphate uridylyltransferase: galU (D3093_27610).

## Reaction sequence 3
1) D-Fructose 6-phosphate <=> D-Mannose 6-phosphate. D-Mannose 6-phosphate <=> D-Fructose 6-phosphate (R00772, EC 5.3.1.8). Catalysed by mannose-1-phosphate guanylyltransferase / mannose-6-phosphate isomerase: D3093_34380.
2) D-Mannose 6-phosphate <=> D-Mannose 1-phosphate (R01818, EC 5.4.2.8). Catalysed by phosphomannomutase: D3093_34595.
3) D-Mannose 1-phosphate <=> GDP-mannose. GTP + D-Mannose 1-phosphate <=> Diphosphate + GDP-mannose (R00885, EC 2.7.7.13). Catalysed by mannose-1-phosphate guanylyltransferase / mannose-6-phosphate isomerase: D3093_34380.
4) GDP-mannose => GDP-4-dehydro-6-deoxy-D-mannose. GDP-mannose <=> GDP-4-dehydro-6-deoxy-D-mannose + H2O (R00888, EC 4.2.1.47). Catalysed by GDPmannose 4,6-dehydratase: gmd (D3093_34375).
5) GDP-4-dehydro-6-deoxy-D-mannose => GDP-4-amino-4,6-dideoxy-alpha-D-mannose. GDP-4-amino-4,6-dideoxy-alpha-D-mannose + 2-Oxoglutarate <=> GDP-4-dehydro-6-deoxy-D-mannose + L-Glutamate (R10460, EC 2.6.1.102). Catalysed by perosamine synthetase: D3093_13700, D3093_30980.

## Reaction sequence 4
1) UDP-glucose => UDP-glucuronate. UDP-glucose + H2O + 2 NAD+ <=> UDP-glucuronate + 2 NADH + 2 H+ (R00286, EC 1.1.1.22). Catalysed by UDPglucose 6-dehydrogenase: D3093_34590, D3093_26665.
2) UDP-glucuronate <=> UDP-D-galacturonate (R01385, EC 5.1.3.6). Catalysed by UDP-glucuronate 4-epimerase: D3093_04400.

## Reaction sequence 5
1) UDP-glucose <=> UDP-alpha-D-galactose (R00291, EC 5.1.3.2). Catalysed by UDP-glucose 4-epimerase: galE (D3093_34405), galE (D3093_34690), D3093_18985, galE (D3093_25735), D3093_26670.
2) UDP-alpha-D-galactose <=> UDP-alpha-D-galactofuranose (R00505, EC 5.4.99.9). Catalysed by UDP-galactopyranose mutase: glf (D3093_20670), glf (D3093_28245).

## Reaction sequence 6 (genes listed for only part of it)
1) 1,6-Anhydro-N-acetyl-beta-muramate => N-Acetylmuramic acid 6-phosphate. ATP + 1,6-Anhydro-N-acetyl-beta-muramate + H2O <=> ADP + N-Acetylmuramic acid 6-phosphate (R12755, EC 2.7.1.170). Catalysed by anhydro-N-acetylmuramic acid kinase: D3093_13885.
2) N-Acetylmuramic acid 6-phosphate => N-Acetylmuramate. Reaction R11785. No gene is listed for this step.
3) N-Acetylmuramate => N-Acetylmuramic acid alpha-1-phosphate. N-Acetylmuramate + ATP <=> N-Acetylmuramic acid alpha-1-phosphate + ADP (R11024, EC 2.7.1.221). Catalysed by N-acetylmuramate 1-kinase: D3093_08510.
4) N-Acetylmuramic acid alpha-1-phosphate => UDP-N-acetylmuramate. N-Acetylmuramic acid alpha-1-phosphate + UTP <=> UDP-N-acetylmuramate + Diphosphate (R11025, EC 2.7.7.99). Catalysed by N-acetyl-alpha-D-muramate 1-phosphate uridylyltransferase: D3093_08515.

## Further reactions
  UDP-glucuronate => UDP-D-xylose. UDP-glucuronate <=> UDP-D-xylose + CO2 (R01384, EC 4.1.1.35). Catalysed by UDP-glucuronate decarboxylase: D3093_34370, D3093_26700.
  N-Acetyl-D-glucosamine 6-phosphate => D-Glucosamine 6-phosphate. N-Acetyl-D-glucosamine 6-phosphate + H2O <=> D-Glucosamine 6-phosphate + Acetate (R02059, EC 3.5.1.25). Catalysed by N-acetylglucosamine-6-phosphate deacetylase: nagA (D3093_05750).
  N-Acetyl-D-glucosamine => N-Acetyl-alpha-D-glucosamine 1-phosphate. N-Acetyl-D-glucosamine + ATP <=> N-Acetyl-alpha-D-glucosamine 1-phosphate + ADP (R08968, EC 2.7.1.162, 2.7.1.-). Catalysed by N-acetylmuramate 1-kinase: D3093_08510.
  Chitobiose => N-Acetyl-D-glucosamine. Chitobiose + H2O <=> 2 N-Acetyl-D-glucosamine (R00022, EC 3.2.1.52). Catalysed by beta-N-acetylhexosaminidase: D3093_17280.
  alpha-D-Glucose 6-phosphate <=> beta-D-Fructose 6-phosphate (R02740, EC 5.3.1.9). Catalysed by glucose-6-phosphate isomerase: D3093_13130.
  alpha-D-Glucose 6-phosphate <=> D-Fructose 6-phosphate (R13199, EC 5.3.1.9). Catalysed by glucose-6-phosphate isomerase: D3093_13130.
  D-Glucose 1-phosphate <=> ADP-glucose. ATP + D-Glucose 1-phosphate <=> Diphosphate + ADP-glucose (R00948, EC 2.7.7.27). Catalysed by glucose-1-phosphate adenylyltransferase: glgC (D3093_08965).
  UDP-L-arabinose <=> UDP-L-arabinofuranose (R09009, EC 5.4.99.9). Catalysed by UDP-galactopyranose mutase: glf.
  D-Mannose => D-Mannose 6-phosphate. Protein N(pi)-phospho-L-histidine + D-Mannose <=> Protein histidine + D-Mannose 6-phosphate (R02630, EC 2.7.1.191). Catalysed by mannose PTS system EIIA component: D3093_20070.
  GDP-L-fucose <=> GDP-4-dehydro-6-deoxy-D-mannose. GDP-L-fucose + NADP+ <=> GDP-4-dehydro-6-deoxy-D-mannose + NADPH + H+ (R05692, EC 1.1.1.271). Catalysed by GDP-L-fucose synthase: D3093_34285, D3093_07725.
  D-Fructose => D-Fructose 6-phosphate. ATP + D-Fructose <=> ADP + D-Fructose 6-phosphate (R00760, EC 2.7.1.4). Catalysed by fructokinase: D3093_02180, D3093_05760.

## Other genes on the map
  D3093_07715: nucleotide sugar dehydrogenase [K02472; EC 1.1.1.336]
  D3093_23500: nucleotide sugar dehydrogenase [K13015; EC 1.1.1.136]
  D3093_34310: nucleotide sugar dehydrogenase [K02474; EC 1.1.1.136, 1.1.1.-]
  pseB (D3093_34575): UDP-N-acetylglucosamine 4,6-dehydratase (inverting) [K15894; EC 4.2.1.115]
  D3093_26675: NAD-dependent epimerase/dehydratase family protein [K12454; EC 5.1.3.10]
  D3093_26690: NAD-dependent epimerase/dehydratase family protein [K12454; EC 5.1.3.10]

This pathway is Amino sugar and nucleotide sugar metabolism - Azospirillum argentinense.
KEGG pathway aare00520
Class: Metabolism > Glycan biosynthesis and metabolism

## Modules complete in this genome
  UDP-Glc biosynthesis, Glc => UDP-Glc (M00549)
  UDP-GlcNAc biosynthesis, prokaryotes, Fru-6P => UDP-GlcNAc (M00909)
  UDP-MurNAc biosynthesis, Fru-6P => UDP-MurNAc (M00995)
  UDP-GlcA/GalA biosynthesis, UDP-Glc => UDP-GlcA => UDP-GalA (M00999)
  GDP-D-Rha4N biosynthesis, Fru-6P => GDP-D-Rha4N (M01006)
  UDP-Galf biosynthesis, UDP-Glc => UDP-Galf (M01004)
  GDP-Man biosynthesis, Fru-6P => GDP-Man (M01000)
